Novobiocin biosynthesis - Hymenobacter busanensis
KEGG pathway hbn00401
Organism: Hymenobacter busanensis (Prokaryotes > Bacteria > Bacteroidota > Hymenobacter)
Projected from a reference pathway through KEGG orthologs, so not all of it need apply to this organism.
Only part of this genome's gene assignments is listed here.
Class: Metabolism > Biosynthesis of other secondary metabolites

[Reactions]
* L-Tyrosine <=> 3-(4-Hydroxyphenyl)pyruvate. L-Tyrosine + 2-Oxoglutarate <=> 3-(4-Hydroxyphenyl)pyruvate + L-Glutamate (R00734, EC 2.6.1.1, 2.6.1.9). Catalysed by aspartate aminotransferase: GUY19_04270, GUY19_07895, GUY19_10005; histidinol-phosphate aminotransferase: hisC (GUY19_03410).
